Tropane, piperidine and pyridine alkaloid biosynthesis - Arabidopsis lyrata (lyrate rockcress)
KEGG pathway aly00960
Organism: Arabidopsis lyrata (lyrate rockcress) (Eukaryotes > Plants > Eudicots > Mustard family)
Derived from the reference map by orthology, which does not show that the pathway is active here.
Class: Metabolism > Biosynthesis of other secondary metabolites

Reactions
Cadaverine => 5-Aminopentanal. Cadaverine + H2O + Oxygen <=> 5-Aminopentanal + Ammonia + Hydrogen peroxide (R06740, EC 1.4.3.21). Catalysed by primary-amine oxidase: 9311682, 9327006, 9327008, 9306342, 9322518, 9317922, 9310828, 9313366, 9308719.
L-Phenylalanine <=> Phenylpyruvate. L-Phenylalanine + 2-Oxoglutarate <=> Phenylpyruvate + L-Glutamate (R00694, EC 2.6.1.1, 2.6.1.5, 2.6.1.9). Catalysed by aspartate aminotransferase, chloroplastic: 9305371; tyrosine aminotransferase: 9314873, 9306540, 9305575, 110226039, 9302085, 9305843; histidinol-phosphate aminotransferase: 9323464; aspartate aminotransferase, cytoplasmic: 9322519, 9307962, 9307549; aspartate aminotransferase, mitochondrial: 9317213; bifunctional aspartate aminotransferase and glutamate/aspartate-prephenate aminotransferase: 9316505.
N-Methylputrescine => 1-Methylpyrrolinium. N-Methylputrescine + Oxygen + H+ <=> 1-Methylpyrrolinium + Hydrogen peroxide + Ammonia (R04027, EC 1.4.3.21). Catalysed by primary-amine oxidase: 9311682, 9327006, 9327008, 9306342, 9322518, 9317922, 9310828, 9313366, 9308719.
Tropinone => Tropine. Tropine + NADP+ <=> Tropinone + NADPH + H+ (R02832, EC 1.1.1.206). Catalysed by tropinone reductase I: 110229438, 9317106, 110229460, 110229461, 110229462, 9315276, 110229463, 9317190, 9328462, 9299007, 9307267, 9328461, 9315278, 9315279.

Other genes on the map
9309706: chalcone synthase [K00660; EC 2.3.1.74]

Compounds on the reference map, across all species
L-Lysine; L-Phenylalanine; Putrescine; Phenylpyruvate; Nicotinate; L-Isoleucine; L-Pipecolate; (S)-2,3,4,5-Tetrahydropyridine-2-carboxylate; Tropine; Nicotine; Tropinone; N-Methylnicotinate; Cocaine; Tropate; Atropine; Cadaverine; Piperidine; Scopolamine; L-Hyoscyamine; Pseudotropine; 13-Hydroxylupanine; N-Methylputrescine; 6-Amino-2-oxohexanoate; (6S)-Hydroxyhyoscyamine; Piperine; L-2-Aminoadipate 6-semialdehyde; Delta1-Piperideine-2-carboxylate; 13-(2-Methylcrotonoyl)oxylupanine; Phenyllactate; Senecionine; Retronecine; 1-Methylpyrrolinium; Hygrine; Anabasine; Piperideine; Pelletierine; L-(+)-Anaferine; N-Methylpelletierine; Slaframine; sym-Homospermidine; Cuscohygrine; Nornicotine; Lobeline; Anatabine; Lobelanine; (-)-Sedamine; Swainsonine; Cytisine; Lupanine; Lupinine; (-)-Sparteine; Calystegin A3; Ecgonine; Littorine; Pseudopelletierine; Trachelanthamidine; Ecgonine methyl ester; Pseudoecgonine; Pseudoecgonyl-CoA; Acetyltropine; Acetylpseudotropine; Anatalline; 5-Aminopentanal; Senecionine N-oxide; (R)-Phenyllactyl-CoA; 3,6-Dihydronicotinic acid; 1-Indolizidinone; 3,6-Dihydropyridine; 17-Oxosparteine; 4-(1-Methyl-2-pyrrolidinyl)-3-oxobutanoate; Phenyllactylglucose; Hyoscyamine aldehyde

Related pathways
Lysine biosynthesis; Arginine and proline metabolism; Phenylalanine metabolism; Phenylalanine, tyrosine and tryptophan biosynthesis; Nicotinate and nicotinamide metabolism; Biotin metabolism
